EMBL GEMs Sporichthya polymorpha DSM 43042: Transport
Organism: Sporichthya polymorpha DSM 43042
48 reactions and 40 genes.
The model file names no subsystems; reactions are grouped by the subsystem or pathway that their identifiers have in BiGG, VMH, KEGG or MetaCyc, so a group may be only a fragment of its pathway.

reaction | equation | compartment | EC | gene rule | PMID
2 Phosphoglycolate transport inout via proton symport | H+ [extracellular space] + 2-Phosphoglycolate [extracellular space] <=> 2-Phosphoglycolate [cytosol] + H+ [cytosol] | several | - | - | -
ACYSBMNt | Acetyl-cystine-bimane [cytosol] <=> Acetyl-cystine-bimane [extracellular space] | several | - | - | -
L-alanine transport via ABC system | ATP [cytosol] + H2O [cytosol] + L-Alanine [extracellular space] => ADP [cytosol] + L-Alanine [cytosol] + H+ [cytosol] + Phosphate [cytosol] | several | - | WP_019875163.1 and WP_019875921.1 and WP_019877598.1 and WP_028984391.1 and WP_028984850.1 | -
L-arabinose transport via proton symport | L-Arabinose [extracellular space] + H+ [extracellular space] <=> L-Arabinose [cytosol] + H+ [cytosol] | several | - | - | -
BMNt | Bimane [cytosol] <=> Bimane [extracellular space] | several | - | - | -
Cadmium transport out via ABC system | ATP [cytosol] + Cadmium [cytosol] + H2O [cytosol] => ADP [cytosol] + H+ [cytosol] + Phosphate [cytosol] + Cadmium [extracellular space] | several | 3.6.3.46 | WP_019873126.1 | -
Cadminum transport out via antiport | Cadmium [cytosol] + H+ [extracellular space] + Potassium [extracellular space] => H+ [cytosol] + Potassium [cytosol] + Cadmium [extracellular space] | several | - | WP_019874948.1 | -
Chloride transport via proton antiport (2:1) (periplasm) | H+ [cytosol] + 2 Chloride [extracellular space] <=> 2 Chloride [cytosol] + H+ [extracellular space] | several | - | - | -
Cobalt (Co+2) transport via diffusion (extracellular to cytoplasm) | Co2+ [cytosol] <=> Co2+ [extracellular space] | several | - | WP_019874852.1 | -
Diacetyl transport out via proton antiport | H+ [extracellular space] + Diacetyl [cytosol] => H+ [cytosol] + Diacetyl [extracellular space] | several | - | - | -
Dipeptide transport via ABC system  cgly | ATP [cytosol] + H2O [cytosol] + Cys-Gly [extracellular space] => ADP [cytosol] + Cys-Gly [cytosol] + H+ [cytosol] + Phosphate [cytosol] | several | - | WP_019874392.1 and WP_019874393.1 and WP_028984625.1 and WP_028984626.1 | -
Iron (II) transport via ABC system | ATP [cytosol] + H2O [cytosol] + Fe2+ [extracellular space] => ADP [cytosol] + Fe2+ [cytosol] + H+ [cytosol] + Phosphate [cytosol] | several | - | WP_019877975.1 or (WP_019875488.1 and WP_019877640.1) | -
Iron (III) transport via ABC system | ATP [cytosol] + H2O [cytosol] + Fe3+ [extracellular space] => ADP [cytosol] + Fe3+ [cytosol] + H+ [cytosol] + Phosphate [cytosol] | several | 3.6.3.30 | WP_019875488.1 and WP_019877640.1 | -
Ferric iron uptake, plasma membrane | Fe3+ [extracellular space] => Fe3+ [cytosol] | several | - | WP_019876852.1 | -
D-glucose transport via ABC system | ATP [cytosol] + H2O [cytosol] + D-Glucose [extracellular space] => ADP [cytosol] + D-Glucose [cytosol] + H+ [cytosol] + Phosphate [cytosol] | several | 3.6.3.17 | WP_019874266.1 and WP_019874267.1 and WP_019874268.1 | -
D-glucuronate transport via proton symport, reversible | D-Glucuronate [extracellular space] + H+ [extracellular space] <=> D-Glucuronate [cytosol] + H+ [cytosol] | several | - | - | -
Glycine betaine transport via proton symport, reversible | Glycine betaine [extracellular space] + H+ [extracellular space] <=> Glycine betaine [cytosol] + H+ [cytosol] | several | - | - | -
Glycogen transport in | Glycogen [extracellular space] => Glycogen [cytosol] | several | - | - | -
Hexadecanoate transport via proton symport | H+ [periplasm] + Hexadecanoate (n-C16:0) [periplasm] => H+ [cytosol] + Hexadecanoate (n-C16:0) [cytosol] | several | - | WP_028984615.1 | -
Hexanesulfonate transport via ABC system | ATP [cytosol] + H2O [cytosol] + Hexanesulfonate [extracellular space] => ADP [cytosol] + H+ [cytosol] + Phosphate [cytosol] + Hexanesulfonate [cytosol] | several | - | - | -
Mercury transport | Hg2+ [extracellular space] <=> Hg2+ [cytosol] | several | - | WP_019874833.1 | -
L-isoleucine transport via ABC system | ATP [cytosol] + H2O [cytosol] + L-Isoleucine [extracellular space] => ADP [cytosol] + H+ [cytosol] + L-Isoleucine [cytosol] + Phosphate [cytosol] | several | - | WP_019875163.1 and WP_019875921.1 and WP_019877598.1 and WP_028984391.1 and WP_028984850.1 | -
L-leucine transport via ABC system | ATP [cytosol] + H2O [cytosol] + L-Leucine [extracellular space] => ADP [cytosol] + H+ [cytosol] + L-Leucine [cytosol] + Phosphate [cytosol] | several | - | WP_019875163.1 and WP_019875921.1 and WP_019877598.1 and WP_028984391.1 and WP_028984850.1 | -
Maltose transport via ABC system | ATP [cytosol] + H2O [cytosol] + Maltose [extracellular space] => ADP [cytosol] + H+ [cytosol] + Maltose [cytosol] + Phosphate [cytosol] | several | 3.6.3.19 | WP_019874266.1 and WP_019874267.1 and WP_019874268.1 | -
MALTHPabc | ATP [cytosol] + H2O [cytosol] + Maltoheptaose [extracellular space] => ADP [cytosol] + H+ [cytosol] + Maltoheptaose [cytosol] + Phosphate [cytosol] | several | - | WP_019874266.1 and WP_019874267.1 and WP_019874268.1 | -
Magnesium transport in/out via permease (no H+) | Magnesium [extracellular space] => Magnesium [cytosol] | several | - | WP_019874852.1 or WP_019875703.1 or WP_084671289.1 | -
Manganese transport via ABC system | ATP [cytosol] + H2O [cytosol] + Mn2+ [extracellular space] => ADP [cytosol] + H+ [cytosol] + Mn2+ [cytosol] + Phosphate [cytosol] | several | 3.6.3.35 | WP_019874950.1 | -
Molybdate transport via ABC system | ATP [cytosol] + H2O [cytosol] + Molybdate [extracellular space] => ADP [cytosol] + H+ [cytosol] + Molybdate [cytosol] + Phosphate [cytosol] | several | 3.6.3.29 | - | -
Sodium proton antiporter (H:NA is 2) | Sodium [cytosol] + 2 H+ [extracellular space] => 2 H+ [cytosol] + Sodium [extracellular space] | several | - | WP_019873965.1 | -
Nitrate transport in via nitrite antiport | Nitrite [cytosol] + Nitrate [extracellular space] => Nitrate [cytosol] + Nitrite [extracellular space] | several | - | WP_019875304.1 | -
O-antigen unit (O5) translocase | H+ [periplasm] + Undecaprenyl diphosphate galactose-rhamnose-mannose-abequose-acetyl [cytosol] => H+ [cytosol] + Undecaprenyl diphosphate galactose-rhamnose-mannose-abequose-acetyl [periplasm] | several | - | - | -
O-antigen unit (O5) translocase | Undecaprenyl diphosphate galactose-rhamnose-mannose-abequose-acetyl [periplasm] => Undecaprenyl diphosphate galactose-rhamnose-mannose-abequose-acetyl [extracellular space] | several | - | - | -
Phosphate transport via ABC system | ATP [cytosol] + H2O [cytosol] + Phosphate [extracellular space] => ADP [cytosol] + H+ [cytosol] + 2 Phosphate [cytosol] | several | 3.6.3.27 | WP_019874747.1 | -
Phosphate transport in/out via three Na+ symporter | 3 Sodium [extracellular space] + Phosphate [extracellular space] => 3 Sodium [cytosol] + Phosphate [cytosol] | several | - | - | -
Putrescine transport via ABC system | ATP [cytosol] + H2O [cytosol] + Putrescine [extracellular space] => ADP [cytosol] + H+ [cytosol] + Phosphate [cytosol] + Putrescine [cytosol] | several | 3.6.3.31 | WP_019876473.1 and WP_019876474.1 and WP_019876475.1 and WP_019876476.1 | -
D-ribose transport via ABC system | ATP [cytosol] + H2O [cytosol] + D-Ribose [extracellular space] => ADP [cytosol] + H+ [cytosol] + Phosphate [cytosol] + D-Ribose [cytosol] | several | 3.6.3.17 | WP_019874266.1 and WP_019874267.1 and WP_019874268.1 | -
Sulfate transport in via proton symport | H+ [extracellular space] + Sulfate [extracellular space] => H+ [cytosol] + Sulfate [cytosol] | several | - | WP_019877896.1 | -
Spermidine transport via ABC system | ATP [cytosol] + H2O [cytosol] + Spermidine [extracellular space] => ADP [cytosol] + H+ [cytosol] + Phosphate [cytosol] + Spermidine [cytosol] | several | 3.6.3.31 | WP_019876473.1 and WP_019876474.1 and WP_019876475.1 and WP_019876476.1 | -
Sulfur diffusion | Sulfur [extracellular space] <=> Sulfur [cytosol] | several | - | none (spontaneous) | -
Sulfate transport via ABC system | ATP [cytosol] + H2O [cytosol] + Sulfate [extracellular space] => ADP [cytosol] + H+ [cytosol] + Phosphate [cytosol] + Sulfate [cytosol] | several | 3.6.3.25 | WP_019875301.1 or (WP_019876972.1 and WP_019876973.1 and WP_019876974.1 and WP_019876976.1) | -
Taurine transport via ABC system | ATP [cytosol] + H2O [cytosol] + Taurine [extracellular space] => ADP [cytosol] + H+ [cytosol] + Phosphate [cytosol] + Taurine [cytosol] | several | 3.6.3.36 | - | -
Trehalose  transport via ABC system | ATP [cytosol] + H2O [cytosol] + Trehalose [extracellular space] => ADP [cytosol] + H+ [cytosol] + Phosphate [cytosol] + Trehalose [cytosol] | several | - | WP_019874266.1 and WP_019874267.1 and WP_019874268.1 | -
Thiosulfate transport via ABC system | ATP [cytosol] + H2O [cytosol] + Thiosulfate [extracellular space] => ADP [cytosol] + H+ [cytosol] + Phosphate [cytosol] + Thiosulfate [cytosol] | several | 3.6.3.25 | WP_019875301.1 or (WP_019876972.1 and WP_019876973.1 and WP_019876974.1 and WP_019876976.1) | -
L-valine transport via ABC system | ATP [cytosol] + H2O [cytosol] + L-Valine [extracellular space] => ADP [cytosol] + H+ [cytosol] + Phosphate [cytosol] + L-Valine [cytosol] | several | - | WP_019875163.1 and WP_019875921.1 and WP_019877598.1 and WP_028984391.1 and WP_028984850.1 | -
Copper transport via ABC system | ATP [cytosol] + H2O [cytosol] + Cu2+ [extracellular space] => ADP [cytosol] + Cu2+ [cytosol] + H+ [cytosol] + Phosphate [cytosol] | several | 3.6.3.4 | WP_019874836.1 | -
Copper export via ATPase | ATP [cytosol] + Cu2+ [cytosol] + H2O [cytosol] => ADP [cytosol] + H+ [cytosol] + Phosphate [cytosol] + Cu2+ [extracellular space] | several | 3.6.3.4 | WP_019873165.1 or WP_019874833.1 or WP_019874836.1 or WP_084670982.1 | -
Zinc transport out via antiport | Zinc [cytosol] + H+ [extracellular space] + Potassium [extracellular space] => H+ [cytosol] + Potassium [cytosol] + Zinc [extracellular space] | several | - | WP_019874948.1 | -
Zinc transport via ABC system | ATP [cytosol] + H2O [cytosol] + Zinc [extracellular space] => ADP [cytosol] + H+ [cytosol] + Phosphate [cytosol] + Zinc [cytosol] | several | 3.6.3.5 | WP_019874950.1 | -